Adenosylcobalamin biosynthesis in Nocardioides turkmenicus

Class: Cofactor biosynthesis. Proteins placed by automatic annotation (unreviewed entries).

Sub-pathway: cob(II)yrinate a,c-diamide from precorrin-2 (aerobic route)
Step 9 of 10: hydrogenobyrinic acid a,c-diamide synthase (glutamine-hydrolyzing) (EC 6.3.5.9). Genes: cobB (G5C66_04240, A0A6M1QQB1)
  hydrogenobyrinate + 2 L-glutamine + 2 ATP + 2 H2O = hydrogenobyrinate a,c-diamide + 2 L-glutamate + 2 ADP + 2 phosphate + 2 H(+) [RHEA:12544]

Sub-pathway: adenosylcobalamin from cob(II)yrinate a,c-diamide
Step 2 of 7: corrinoid adenosyltransferase (EC 2.5.1.17). Genes: G5C66_04895 (A0A6M1QQS9)
  2 cob(II)yrinate a,c diamide + reduced [electron-transfer flavoprotein] + 2 ATP = 2 adenosylcob(III)yrinate a,c-diamide + 2 triphosphate + oxidized [electron-transfer flavoprotein] + 3 H(+) [RHEA:11528]
  2 cob(II)alamin + reduced [electron-transfer flavoprotein] + 2 ATP = 2 adenosylcob(III)alamin + 2 triphosphate + oxidized [electron-transfer flavoprotein] + 3 H(+) [RHEA:28671]
Step 5 of 7: adenosylcobinamide-phosphate guanylyltransferase (EC 2.7.7.62); adenosylcobinamide kinase (EC 2.7.1.156). Genes: cobU (G5C66_04145, A0A6M1QVX4)
  adenosylcob(III)inamide phosphate + GTP + H(+) = adenosylcob(III)inamide-GDP + diphosphate [RHEA:22712]
  adenosylcob(III)inamide + ATP = adenosylcob(III)inamide phosphate + ADP + H(+) [RHEA:15769]
  adenosylcob(III)inamide + GTP = adenosylcob(III)inamide phosphate + GDP + H(+) [RHEA:15765]
Step 7 of 7: adenosylcobinamide-GDP ribazoletransferase (EC 2.7.8.26). Genes: cobS (G5C66_04150, A0A6M1R6D8)
  alpha-ribazole 5'-phosphate + adenosylcob(III)inamide-GDP = adenosylcob(III)alamin 5'-phosphate + GMP + H(+) [RHEA:23560]
  alpha-ribazole + adenosylcob(III)inamide-GDP = adenosylcob(III)alamin + GMP + H(+) [RHEA:16049]

Not placed at a step:
Other members. Genes: G5C66_04280 (A0A6M1QQI7), cobD (G5C66_04235, A0A6M1QVR4), G5C66_04215 (A0A6M1QW82), cobJ (G5C66_04275, A0A6M1QX25), cobM (G5C66_04270, A0A6M1QZR5), cobQ (G5C66_04210, A0A6M1R2H2), cbiE (G5C66_04255, A0A6M1R2K0)
